One subsystem of EMBL GEMs Borrelia afzelii HLJ01, a genome-scale metabolic model of Borrelia afzelii HLJ01: 43 reactions and 1 gene.
The model file names no subsystems; reactions are grouped by the subsystem or pathway that their identifiers have in BiGG, VMH, KEGG or MetaCyc, so a group may be only a fragment of its pathway.

- L-alanine-D-glutamate-meso-2,6-diaminoheptanedioate [extracellular space] ⇌ L-alanine-D-glutamate-meso-2,6-diaminoheptanedioate [periplasm]. LalaDgluMdap (tripeptide) transport via diffusion (extracellular to periplasm), no gene assigned.
- Acetate [extracellular space] ⇌ Acetate [periplasm]. Acetate transport via diffusion (extracellular to periplasm), encoded by motB.
- D-Alanyl-D-alanine [extracellular space] ⇌ D-Alanyl-D-alanine [periplasm]. D-alanyl-D-alanine (DalaDala) transport via diffusion (extracellular to periplasm), no gene assigned.
- Butyrate (n-C4:0) [extracellular space] ⇌ Butyrate (n-C4:0) [periplasm]. Butyrate transport via diffusion (extracellular to periplasm), encoded by motB.
- Calcium [extracellular space] ⇌ Calcium [periplasm]. Calcium (Ca+2) transport via diffusion (extracellular to periplasm) (EC 3.6.3.8), encoded by motB.
- Chloride [extracellular space] ⇌ Chloride [periplasm]. Chloride (Cl-1) transport via diffusion (extracellular to periplasm), encoded by motB.
- CO2 [extracellular space] ⇌ CO2 [periplasm]. CO2 transport via diffusion (extracellular to periplasm), encoded by motB.
- Co2+ [extracellular space] ⇌ Co2+ [periplasm]. Cobalt (Co+2) transport via diffusion (extracellular to periplasm), encoded by motB.
- Cu2+ [extracellular space] ⇌ Cu2+ [periplasm]. Copper (Cu+2) transport via diffusion (extracellular to periplasm), encoded by motB.
- Ethanol [extracellular space] ⇌ Ethanol [periplasm]. Ethanol transport via diffusion (extracellular to periplasm), encoded by motB.
- Fe2+ [extracellular space] ⇌ Fe2+ [periplasm]. Iron (II) transport via diffusion (extracellular to periplasm), encoded by motB.
- Fe3+ [extracellular space] ⇌ Fe3+ [periplasm]. Iron (III) transport via diffusion (extracellular to periplasm), encoded by motB.
- Formate [extracellular space] ⇌ Formate [periplasm]. Formate transport via diffusion (extracellular to periplasm), encoded by motB.
- D-Glucose [extracellular space] ⇌ D-Glucose [periplasm]. Glucose transport via diffusion (extracellular to periplasm), no gene assigned.
- D-Glucuronate 1-phosphate [extracellular space] ⇌ D-Glucuronate 1-phosphate [periplasm]. D-glucuronate 1-phosphate transport via diffusion (extracellular to periplasm), no gene assigned.
- D-Glucuronate [extracellular space] ⇌ D-Glucuronate [periplasm]. D-glucuronat transport via diffusion (extracellular to periplasm), encoded by motB.
- Glycerol [extracellular space] ⇌ Glycerol [periplasm]. Glycerol transport via diffusion (extracellular to periplasm), encoded by motB.
- H2O [extracellular space] ⇌ H2O [periplasm]. H2O transport via diffusion (extracellular to periplasm), encoded by motB (can also be spontaneous).
- Hydrogen sulfide [extracellular space] ⇌ Hydrogen sulfide [periplasm]. H2s transport via diffusion (extracellular to periplasm), no gene assigned.
- H2 [extracellular space] ⇌ H2 [periplasm]. Hydrogen transport via diffusion (extracellular to periplasm), encoded by motB.
- H+ [extracellular space] ⇌ H+ [periplasm]. Proton transport via diffusion (extracellular to periplasm), encoded by motB.
- Hexanoate (n-C6:0) [extracellular space] ⇌ Hexanoate (n-C6:0) [periplasm]. Hexanoate transport via diffusion (extracellular to periplasm), no gene assigned.
- L-Isoleucine [extracellular space] ⇌ L-Isoleucine [periplasm]. L-isoleucine transport via diffusion (extracellular to periplasm), encoded by motB.
- Potassium [extracellular space] ⇌ Potassium [periplasm]. Potassium transport via diffusion (extracellular to periplasm), encoded by motB.
- L-alanine-L-glutamate [extracellular space] ⇌ L-alanine-L-glutamate [periplasm]. L-alanyl-L-glutamate transport via diffusion (extracellular to periplasm), no gene assigned.
- L-Leucine [extracellular space] ⇌ L-Leucine [periplasm]. L-leucine transport via diffusion (extracellular to periplasm), encoded by motB.
- L-Lysine [extracellular space] ⇌ L-Lysine [periplasm]. L-lysine transport via diffusion (extracellular to periplasm), encoded by motB.
- Methanol [extracellular space] ⇌ Methanol [periplasm]. Methanol transport via diffusion (extracellular to periplasm), encoded by motB.
- Magnesium [extracellular space] ⇌ Magnesium [periplasm]. Magnesium (Mg+2) transport via diffusion (extracellular to periplasm), encoded by motB.
- Mn2+ [extracellular space] ⇌ Mn2+ [periplasm]. Manganese (Mn+2) transport via diffusion (extracellular to periplasm), encoded by motB.
- Sodium [extracellular space] ⇌ Sodium [periplasm]. Sodium transport via diffusion (extracellular to periplasm), encoded by motB.
- Ammonium [extracellular space] ⇌ Ammonium [periplasm]. Ammonia transport via diffusion (extracellular to periplasm), encoded by motB (can also be spontaneous).
- Nickel [extracellular space] ⇌ Nickel [periplasm]. Nickel transport via diffusion (extracellular to periplasm), encoded by motB.
- Nitrite [extracellular space] ⇌ Nitrite [periplasm]. Nitrite transport via diffusion (extracellular to periplasm), encoded by motB.
- Nitrate [extracellular space] ⇌ Nitrate [periplasm]. Nitrate transport via diffusion (extracellular to periplasm), encoded by motB.
- Phosphate [extracellular space] ⇌ Phosphate [periplasm]. Phosphate transport via diffusion (extracellular to periplasm), encoded by motB.
- (R)-Pantothenate [extracellular space] ⇌ (R)-Pantothenate [periplasm]. Pantothenate transport via diffusion (extracellular to periplasm), no gene assigned.
- Propionate (n-C3:0) [extracellular space] ⇌ Propionate (n-C3:0) [periplasm]. Propionate transport via diffusion, encoded by motB.
- L-Prolinylglycine [extracellular space] ⇌ L-Prolinylglycine [periplasm]. L-Prolinylglycine transport via diffusion (extracellular to periplasm), no gene assigned.
- Pyruvate [extracellular space] ⇌ Pyruvate [periplasm]. Pyruvate transport via diffusion (extracellular to periplasm), encoded by motB.
- Sulfate [extracellular space] ⇌ Sulfate [periplasm]. Sulfate transport via diffusion (extracellular to periplasm), encoded by motB.
- L-Valine [extracellular space] ⇌ L-Valine [periplasm]. L-valine transport via diffusion (extracellular to periplasm), encoded by motB.
- Zinc [extracellular space] ⇌ Zinc [periplasm]. Zinc (Zn+2) transport via diffusion (extracellular to periplasm), encoded by motB.

Subsystem: Transport, Outer Membrane Porin